Bacteriochlorophyll biosynthesis in Tolypothrix tenuis PCC 7101

Class: Porphyrin-containing compound metabolism. Proteins placed by automatic annotation (unreviewed entries).

Member: ferredoxin:protochlorophyllide reductase (ATP-dependent) (EC 1.3.7.7). Genes: chlB (NIES37_10250, A0A1Z4MUD1)
  chlorophyllide a + oxidized 2[4Fe-4S]-[ferredoxin] + 2 ADP + 2 phosphate = protochlorophyllide a + reduced 2[4Fe-4S]-[ferredoxin] + 2 ATP + 2 H2O [RHEA:28202]
